Sec pathway in Candidatus Moranella endobia PCVAL

Genome GCF_000364725.1 (Gammaproteobacteria); 5 of 9 orthologous groups present.

- SecA, Preprotein translocase subunit SecA (COG0653): MPC_RS00270 (WP_015580464.1, 853 aa)
- SecE, Preprotein translocase subunit SecE (COG0690): MPC_RS01365 (WP_013975809.1, 131 aa)
- SecG, Protein translocase subunit SecG (COG1314): MPC_RS00670 (WP_013975688.1, 110 aa)
- SecY, Preprotein translocase subunit SecY (COG0201): MPC_RS01225 (WP_013975785.1, 442 aa)
- YidC, Membrane protein insertase Oxa1/YidC/SpoIIIJ (COG0706): MPC_RS01555 (WP_013975432.1, 538 aa)
Not found in this genome: SecB (COG1952), Srp (COG0541), FtsY (COG0552), Oxa1 (COG1422)
